Gluconeogenesis in Daphnia barbata

Class: Carbohydrate biosynthesis. Proteins placed by automatic annotation (unreviewed entries).

Member: triose-phosphate isomerase (EC 5.3.1.1). Genes: EOG090X0BSC (A0A4Y7M1B4)
  D-glyceraldehyde 3-phosphate = dihydroxyacetone phosphate [RHEA:18585]
